Organism: Zea mays
Source: MapMan bin assignment (PLAZA 5.0)

Genes assigned to this bin (3):
- LOC100501392 (inosine-5'-monophosphate dehydrogenase)
- LOC103625833 (inosine-5'-monophosphate dehydrogenase-like)
- LOC103644011 (inosine-5'-monophosphate dehydrogenase)

MapMan bin: Nucleotide metabolism > purines > GMP biosynthesis > IMP dehydrogenase (IMPDH)
Identifier: 6.1.2.2
Parent bin: Nucleotide metabolism > purines > GMP biosynthesis
